Organism: Longibacter salinarum. Proteins placed by automatic annotation (unreviewed entries).

Sub-pathway: protein N(6)-(lipoyl)lysine from octanoyl-[acyl-carrier-protein]
Step 1 of 2: lipoyl(octanoyl) transferase (EC 2.3.1.181). Genes: lipB (CRI94_11365, A0A2A8CX05)
  octanoyl-[ACP] + L-lysyl-[protein] = N(6)-octanoyl-L-lysyl-[protein] + holo-[ACP] + H(+) [RHEA:17665]
Step 2 of 2: lipoyl synthase (EC 2.8.1.8). Genes: lipA (CRI94_06845, A0A2A8CYS3)
  [[Fe-S] cluster scaffold protein carrying a second [4Fe-4S](2+) cluster] + N(6)-octanoyl-L-lysyl-[protein] + 2 oxidized [2Fe-2S]-[ferredoxin] + 2 S-adenosyl-L-methionine + 4 H(+) = [[Fe-S] cluster scaffold protein] + N(6)-[(R)-dihydrolipoyl]-L-lysyl-[protein] + 4 Fe(3+) + 2 hydrogen sulfide + 2 5'-deoxyadenosine + 2 L-methionine + 2 reduced [2Fe-2S]-[ferredoxin] [RHEA:16585]

Pathway: protein lipoylation via endogenous pathway (protein modification) in Longibacter salinarum.
